L-methionine biosynthesis via salvage pathway in Lottia gigantea

Class: Amino-acid biosynthesis. Proteins placed by automatic annotation (unreviewed entries).

Sub-pathway: S-methyl-5-thio-alpha-D-ribose 1-phosphate from S-methyl-5'-thioadenosine (phosphorylase route)
Step 1 of 1: S-methyl-5'-thioadenosine phosphorylase (EC 2.4.2.28). Genes: LOTGIDRAFT_216998 (V4A6W6)
  S-methyl-5'-thioadenosine + phosphate = 5-(methylsulfanyl)-alpha-D-ribose 1-phosphate + adenine [RHEA:11852]

Sub-pathway: L-methionine from S-methyl-5-thio-alpha-D-ribose 1-phosphate
Step 1 of 6: S-methyl-5-thioribose-1-phosphate isomerase (EC 5.3.1.23). Genes: LOTGIDRAFT_190615 (V4BUA6)
  5-(methylsulfanyl)-alpha-D-ribose 1-phosphate = 5-(methylsulfanyl)-D-ribulose 1-phosphate [RHEA:19989]
Step 2 of 6: methylthioribulose 1-phosphate dehydratase (EC 4.2.1.109). Genes: LOTGIDRAFT_210645 (V3Z8K3)
  5-(methylsulfanyl)-D-ribulose 1-phosphate = 5-methylsulfanyl-2,3-dioxopentyl phosphate + H2O [RHEA:15549]
Step 5 of 6: acireductone dioxygenase (Fe(2+)-requiring) (EC 1.13.11.54); acireductone dioxygenase (Ni(2+)-requiring) (EC 1.13.11.53). Genes: LOTGIDRAFT_197575 (V3ZQQ8)
  1,2-dihydroxy-5-(methylsulfanyl)pent-1-en-3-one + O2 = 4-methylsulfanyl-2-oxobutanoate + formate + 2 H(+) [RHEA:24504]
  1,2-dihydroxy-5-(methylsulfanyl)pent-1-en-3-one + O2 = 3-(methylsulfanyl)propanoate + CO + formate + 2 H(+) [RHEA:14161]
